Organism: Roseospirillum parvum. Proteins placed by automatic annotation (unreviewed entries).

Sub-pathway: sulfite from sulfate
Step 1 of 3: sulfate adenylyltransferase (EC 2.7.7.4). Genes: cysD (SAMN05421742_10258, A0A1G7W319)
  sulfate + ATP + H(+) = adenosine 5'-phosphosulfate + diphosphate [RHEA:18133]
Step 1 of 3: sulfate adenylyltransferase (EC 2.7.7.4); adenylyl-sulfate kinase (EC 2.7.1.25). Genes: cysN (SAMN05421742_10257, A0A1G7W2M8)
  sulfate + ATP + H(+) = adenosine 5'-phosphosulfate + diphosphate [RHEA:18133]
  adenosine 5'-phosphosulfate + ATP = 3'-phosphoadenylyl sulfate + ADP + H(+) [RHEA:24152]

Pathway: hydrogen sulfide biosynthesis (sulfur metabolism) in Roseospirillum parvum.
